MapMan bin: Photosynthesis > calvin cycle
Species: Schrenkiella parvula
Database: MapMan bin assignment (PLAZA 5.0)
Identifier: 1.2
Parent bin: Photosynthesis
Child terms with annotated genes: Photosynthesis > calvin cycle > ribulose-1,5-bisphosphat carboxylase/oxygenase (RuBisCo) activity (20); Photosynthesis > calvin cycle > phosphopentose epimerase (2); Photosynthesis > calvin cycle > phosphoribulokinase (1); Photosynthesis > calvin cycle > NADPH-dependent malate dehydrogenase (1); Photosynthesis > calvin cycle > phosphoglycerate kinase (2); Photosynthesis > calvin cycle > glyceraldehyde 3-phosphate dehydrogenase (3); Photosynthesis > calvin cycle > triosephosphate isomerase (1); Photosynthesis > calvin cycle > fructose 1,6-bisphosphate aldolase (3); Photosynthesis > calvin cycle > fructose-1,6-bisphosphatase (1); Photosynthesis > calvin cycle > transketolase (3); Photosynthesis > calvin cycle > sedoheptulose-1,7-bisphosphatase (1); Photosynthesis > calvin cycle > ribose 5-phosphate isomerase (1)

Photosynthesis > calvin cycle > ribulose-1,5-bisphosphat carboxylase/oxygenase (RuBisCo) activity (20):
Sp1g12390 Sp1g22430 Sp1g41100 Sp2g20170 Sp3g03390 Sp3g11680 Sp4g10820 Sp4g22000 Sp4g26730 Sp5g13640 Sp5g14270 Sp5g22020 Sp6g04520 Sp6g13300 Sp6g18300 Sp6g22720 Sp6g23760 Sp6g24540 Sp6g25550 Sp7g32590

Photosynthesis > calvin cycle > phosphopentose epimerase (2):
- Sp2g24610
- Sp6g35190

Photosynthesis > calvin cycle > phosphoribulokinase (1):
Sp1g27720

Photosynthesis > calvin cycle > NADPH-dependent malate dehydrogenase (1):
- Sp6g19990

Photosynthesis > calvin cycle > phosphoglycerate kinase (2):
Sp1g41830, Sp3g10950

Photosynthesis > calvin cycle > glyceraldehyde 3-phosphate dehydrogenase (3):
- Sp1g11470
- Sp1g32120
- Sp2g15770

Photosynthesis > calvin cycle > triosephosphate isomerase (1):
- Sp4g00320

Photosynthesis > calvin cycle > fructose 1,6-bisphosphate aldolase (3):
Sp7g36870, Sp4g00510, Sp2g12610

Photosynthesis > calvin cycle > fructose-1,6-bisphosphatase (1):
- Sp5g08330

Photosynthesis > calvin cycle > transketolase (3):
- Sp5g02500
- Sp4g27310
- Sp6g00180

Photosynthesis > calvin cycle > sedoheptulose-1,7-bisphosphatase (1):
- Sp5g06680

Photosynthesis > calvin cycle > ribose 5-phosphate isomerase (1):
Sp3g03630
